ecModel_batch_curated (Yeast-Species-GEMs, ec_Dekkera_bruxellensis_GEM): Valine, leucine and isoleucine degradation
Organism: Brettanomyces bruxellensis
50 reactions and 16 genes.

1. acetyl-CoA C-acyltransferase (palmitoyl-CoA) (r_0100), EC 2.3.1.16
   3-oxooctadecanoyl-CoA + coenzyme A => acetyl-CoA + palmitoyl-CoA  (peroxisome)
   Genes: A0A3F2Y7V7_DEKBR

2. acetyl-CoA C-acyltransferase (tetracosanoyl-CoA) (r_0101), EC 2.3.1.16
   3-oxohexacosanoyl-CoA + coenzyme A => acetyl-CoA + tetracosanoyl-CoA  (peroxisome)
   Genes: A0A3F2Y7V7_DEKBR

3. acetyl-CoA C-acyltransferase (myristoyl-CoA) (r_0102), EC 2.3.1.16
   3-oxopalmitoyl-CoA + coenzyme A => acetyl-CoA + myristoyl-CoA  (peroxisome)
   Genes: A0A3F2Y7V7_DEKBR

4. acetyl-CoA C-acyltransferase (lauroyl-CoA) (r_0105), EC 2.3.1.16
   3-oxotetradecanoyl-CoA + coenzyme A => acetyl-CoA + lauroyl-CoA  (peroxisome)
   Genes: A0A3F2Y7V7_DEKBR

5. acetyl-CoA C-acyltransferase (octanoyl-CoA) (r_0106), EC 2.3.1.16
   3-oxodecanoyl-CoA + coenzyme A => acetyl-CoA + octanoyl-CoA  (peroxisome)
   Genes: A0A3F2Y7V7_DEKBR

6. acetyl-CoA C-acyltransferase (decanoyl-CoA) (r_0107), EC 2.3.1.16
   3-oxolauroyl-CoA + coenzyme A => acetyl-CoA + decanoyl-CoA  (peroxisome)
   Genes: A0A3F2Y7V7_DEKBR

7. aldehyde dehydrogenase (acetaldehyde, NADP) (r_0173), EC 1.2.1.4
   acetaldehyde + H2O + NADP(+) => acetate + 2 H+ + NADPH  (cytoplasm)
   Genes: Dekkera_bruxellensis@Seq_1901 or A0A3F2Y088_DEKBR or Dekkera_bruxellensis@Seq_5334

8. aldehyde dehydrogenase (acetylaldehyde, NAD) (r_0174), EC 1.2.1.5
   acetaldehyde + H2O + NAD => acetate + 2 H+ + NADH  (mitochondrion)
   Genes: Dekkera_bruxellensis@Seq_1901 or A0A3F2Y088_DEKBR or Dekkera_bruxellensis@Seq_5334

9. aldehyde dehydrogenase (acetylaldehyde, NADP) (r_0175), EC 1.2.1.5
   acetaldehyde + H2O + NADP(+) => acetate + 2 H+ + NADPH  (mitochondrion)
   Genes: Dekkera_bruxellensis@Seq_1901 or A0A3F2Y088_DEKBR or Dekkera_bruxellensis@Seq_5334

10. aldehyde dehydrogenase (indole-3-acetaldehyde, NAD) (r_0176), EC 1.2.1.5
   H2O + indol-3-ylacetaldehyde + NAD => 2 H+ + indole-3-acetate + NADH  (mitochondrion)
   Genes: Dekkera_bruxellensis@Seq_1901 or A0A3F2Y088_DEKBR or Dekkera_bruxellensis@Seq_5334

11. aldehyde dehydrogenase (indole-3-acetaldehyde, NADP) (r_0177), EC 1.2.1.4
   H2O + indol-3-ylacetaldehyde + NADP(+) => 2 H+ + indole-3-acetate + NADPH  (cytoplasm)
   Genes: Dekkera_bruxellensis@Seq_1901 or A0A3F2Y088_DEKBR or Dekkera_bruxellensis@Seq_5334

12. aldehyde dehydrogenase (indole-3-acetaldehyde, NADP) (r_0178), EC 1.2.1.5
   H2O + indol-3-ylacetaldehyde + NADP(+) => 2 H+ + indole-3-acetate + NADPH  (mitochondrion)
   Genes: Dekkera_bruxellensis@Seq_1901 or A0A3F2Y088_DEKBR or Dekkera_bruxellensis@Seq_5334

13. Aminobutyraldehyde dehydrogenase (r_0201), EC 1.2.1.5
   4-aminobutanal + H2O + NAD => gamma-aminobutyrate + 2 H+ + NADH  (mitochondrion)
   Genes: Dekkera_bruxellensis@Seq_1901 or A0A3F2Y088_DEKBR or Dekkera_bruxellensis@Seq_5334

14. acetyl-CoA C-acyltransferase (acetyl-CoA) (r_2283), EC 2.3.1.16
   coenzyme A + acetoacetyl-CoA => 2 acetyl-CoA  (peroxisome)
   Genes: A0A3F2Y7V7_DEKBR

15. acetyl-CoA C-acyltransferase (butanoyl-CoA) (r_2284), EC 2.3.1.16
   coenzyme A + 3-oxohexanoyl-CoA => acetyl-CoA + butanoyl-CoA  (peroxisome)
   Genes: A0A3F2Y7V7_DEKBR

16. acetyl-CoA C-acyltransferase (hexanoyl-CoA) (r_2285), EC 2.3.1.16
   coenzyme A + 3-oxooctanoyl-CoA => acetyl-CoA + hexanoyl-CoA  (peroxisome)
   Genes: A0A3F2Y7V7_DEKBR

17. acetyl-CoA C-acyltransferase (stearoyl-CoA) (r_2286), EC 2.3.1.16
   coenzyme A + 3-oxoicosanoyl-CoA => acetyl-CoA + stearoyl-CoA  (peroxisome)
   Genes: A0A3F2Y7V7_DEKBR

18. acetyl-CoA C-acyltransferase (icosanoyl-CoA) (r_2287), EC 2.3.1.16
   coenzyme A + 3-oxodocosanoyl-CoA => acetyl-CoA + icosanoyl-CoA  (peroxisome)
   Genes: A0A3F2Y7V7_DEKBR

19. acetyl-CoA C-acyltransferase (docosanoyl-CoA) (r_2288), EC 2.3.1.16
   coenzyme A + 3-oxotetracosanoyl-CoA => acetyl-CoA + docosanoyl-CoA  (peroxisome)
   Genes: A0A3F2Y7V7_DEKBR

20. acetyl-CoA C-acyltransferase (cis-tetradec-7-enoyl-CoA) (r_2289), EC 2.3.1.16
   coenzyme A + 3-oxo-cis-hexadec-9-enoyl-CoA => acetyl-CoA + cis-tetradec-7-enoyl-CoA  (peroxisome)
   Genes: A0A3F2Y7V7_DEKBR

21. acetyl-CoA C-acyltransferase (cis-dodec-5-enoyl-CoA) (r_2290), EC 2.3.1.16
   coenzyme A + 3-oxo-cis-tetradec-7-enoyl-CoA => acetyl-CoA + cis-dodec-5-enoyl-CoA  (peroxisome)
   Genes: A0A3F2Y7V7_DEKBR

22. acetyl-CoA C-acyltransferase (cis-dec-3-enoyl-CoA) (r_2291), EC 2.3.1.16
   coenzyme A + 3-oxo-cis-dodec-5-enoyl-CoA => acetyl-CoA + cis-dec-3-enoyl-CoA  (peroxisome)
   Genes: A0A3F2Y7V7_DEKBR

23. acetyl-CoA C-acyltransferase (cis-hexadec-7-enoyl-CoA) (r_2292), EC 2.3.1.16
   coenzyme A + 3-oxo-cis-octadec-9-enoyl-CoA => acetyl-CoA + cis-hexadec-7-enoyl-CoA  (peroxisome)
   Genes: A0A3F2Y7V7_DEKBR

24. acetyl-CoA C-acyltransferase (cis-tetradec-5-enoyl-CoA) (r_2293), EC 2.3.1.16
   coenzyme A + 3-oxo-cis-hexadec-7-enoyl-CoA => acetyl-CoA + cis-tetradec-5-enoyl-CoA  (peroxisome)
   Genes: A0A3F2Y7V7_DEKBR

25. acetyl-CoA C-acyltransferase (cis-dodec-3-enoyl-CoA) (r_2294), EC 2.3.1.16
   coenzyme A + 3-oxo-cis-tetradec-5-enoyl-CoA => acetyl-CoA + cis-dodec-3-enoyl-CoA  (peroxisome)
   Genes: A0A3F2Y7V7_DEKBR

26. 2-oxo-4-methyl-3-carboxypentanoate decarboxylation (No1) (r_0029No1)
   (2S)-2-isopropyl-3-oxosuccinate + H+ + 2.2474e-07 prot_A0A3F2Y400 => 4-methyl-2-oxopentanoate + carbon dioxide  (cytoplasm)
   Genes: A0A3F2Y400_DEKBR

27. leucine transaminase (reversible) (No1) (r_0699_REVNo1)
   4-methyl-2-oxopentanoate + L-glutamate + 2.584e-07 prot_A0A3F2Y400 => 2-oxoglutarate + L-leucine  (cytoplasm)
   Genes: A0A3F2Y400_DEKBR

28. 4-aminobutyrate transaminase (r_0068), EC 2.6.1.19
   2-oxoglutarate + gamma-aminobutyrate => L-glutamate + succinic semialdehyde  (cytoplasm)
   Genes: Dekkera_bruxellensis@Seq_1469 or A0A3F2XZP9_DEKBR

29. isoleucine transaminase (reversible) (No1) (r_0663_REVNo1)
   (S)-3-methyl-2-oxopentanoate + L-glutamate + 2.584e-07 prot_A0A3F2Y400 => 2-oxoglutarate + L-isoleucine  (cytoplasm)
   Genes: A0A3F2Y400_DEKBR

30. isoleucine transaminase (No1) (r_0663No1)
   2-oxoglutarate + L-isoleucine + 2.584e-07 prot_A0A3F2Y400 => (S)-3-methyl-2-oxopentanoate + L-glutamate  (cytoplasm)
   Genes: A0A3F2Y400_DEKBR

31. valine transaminase (reversible) (No1) (r_1087_REVNo1)
   3-methyl-2-oxobutanoate + L-glutamate + 2.584e-07 prot_A0A3F2Y400 => 2-oxoglutarate + L-valine  (cytoplasm)
   Genes: A0A3F2Y400_DEKBR

32. leucine transaminase (No1) (r_0699No1)
   2-oxoglutarate + L-leucine + 3.0933e-07 prot_A0A3F2Y400 => 4-methyl-2-oxopentanoate + L-glutamate  (cytoplasm)
   Genes: A0A3F2Y400_DEKBR

33. valine transaminase (No1) (r_1087No1)
   2-oxoglutarate + L-valine + 2.2474e-07 prot_A0A3F2Y400 => 3-methyl-2-oxobutanoate + L-glutamate  (cytoplasm)
   Genes: A0A3F2Y400_DEKBR

34. 2-oxo-4-methyl-3-carboxypentanoate decarboxylation (No1) (r_0030No1)
   (2S)-2-isopropyl-3-oxosuccinate [mitochondrion] + H+ [mitochondrion] + 2.2474e-07 prot_A0A3F2Y400 [cytoplasm] => 4-methyl-2-oxopentanoate [mitochondrion] + carbon dioxide [mitochondrion]
   Genes: A0A3F2Y400_DEKBR

35. leucine transaminase (reversible) (No1) (r_0700_REVNo1)
   4-methyl-2-oxopentanoate [mitochondrion] + L-glutamate [mitochondrion] + 2.584e-07 prot_A0A3F2Y400 [cytoplasm] => 2-oxoglutarate [mitochondrion] + L-leucine [mitochondrion]
   Genes: A0A3F2Y400_DEKBR

36. isoleucine transaminase (No1) (r_0664No1)
   2-oxoglutarate [mitochondrion] + L-isoleucine [mitochondrion] + 2.584e-07 prot_A0A3F2Y400 [cytoplasm] => (S)-3-methyl-2-oxopentanoate [mitochondrion] + L-glutamate [mitochondrion]
   Genes: A0A3F2Y400_DEKBR

37. isoleucine transaminase (reversible) (No1) (r_0664_REVNo1)
   (S)-3-methyl-2-oxopentanoate [mitochondrion] + L-glutamate [mitochondrion] + 2.584e-07 prot_A0A3F2Y400 [cytoplasm] => 2-oxoglutarate [mitochondrion] + L-isoleucine [mitochondrion]
   Genes: A0A3F2Y400_DEKBR

38. leucine transaminase (No1) (r_0700No1)
   2-oxoglutarate [mitochondrion] + L-leucine [mitochondrion] + 3.0933e-07 prot_A0A3F2Y400 [cytoplasm] => 4-methyl-2-oxopentanoate [mitochondrion] + L-glutamate [mitochondrion]
   Genes: A0A3F2Y400_DEKBR

39. valine transaminase, mitochondiral (reversible) (No1) (r_1088_REVNo1)
   3-methyl-2-oxobutanoate [mitochondrion] + L-glutamate [mitochondrion] + 2.584e-07 prot_A0A3F2Y400 [cytoplasm] => 2-oxoglutarate [mitochondrion] + L-valine [mitochondrion]
   Genes: A0A3F2Y400_DEKBR

40. oxoglutarate dehydrogenase (lipoamide) (No1) (r_0832No1)
   2-oxoglutarate [mitochondrion] + H+ [mitochondrion] + lipoamide [mitochondrion] + 4.2801e-07 prot_A0A3F2XZK2 [cytoplasm] + 4.2801e-07 prot_A0A3F2Y5R0 [cytoplasm] + 4.2801e-07 prot_A0A3F2Y993 [cytoplasm] => carbon dioxide [mitochondrion] + S(8)-succinyldihydrolipoamide [mitochondrion]
   Genes: A0A3F2XZK2_DEKBR and A0A3F2Y993_DEKBR and A0A3F2Y5R0_DEKBR

41. oxoglutarate dehydrogenase (dihydrolipoamide S-succinyltransferase) (No1) (r_0831No1)
   coenzyme A [mitochondrion] + S(8)-succinyldihydrolipoamide [mitochondrion] + 3.0899e-07 prot_A0A3F2XZK2 [cytoplasm] + 3.0899e-07 prot_A0A3F2Y5R0 [cytoplasm] + 3.0899e-07 prot_A0A3F2Y993 [cytoplasm] => dihydrolipoamide [mitochondrion] + succinyl-CoA [mitochondrion]
   Genes: A0A3F2XZK2_DEKBR and A0A3F2Y993_DEKBR and A0A3F2Y5R0_DEKBR

42. glycine-cleavage complex (lipoamide) (No1) (r_0505No1)
   dihydrolipoamide [mitochondrion] + NAD [mitochondrion] + 3.0899e-07 prot_A0A3F2XZK2 [cytoplasm] + 3.0899e-07 prot_A0A3F2Y5R0 [cytoplasm] + 3.0899e-07 prot_A0A3F2Y993 [cytoplasm] => H+ [mitochondrion] + lipoamide [mitochondrion] + NADH [mitochondrion]
   Genes: A0A3F2XZK2_DEKBR and A0A3F2Y993_DEKBR and A0A3F2Y5R0_DEKBR

43. valine transaminase, mitochondiral (No1) (r_1088No1)
   2-oxoglutarate [mitochondrion] + L-valine [mitochondrion] + 2.2474e-07 prot_A0A3F2Y400 [cytoplasm] => 3-methyl-2-oxobutanoate [mitochondrion] + L-glutamate [mitochondrion]
   Genes: A0A3F2Y400_DEKBR

44. pyruvate dehydrogenase (No1) (r_0961No1)
   coenzyme A [mitochondrion] + NAD [mitochondrion] + pyruvate [mitochondrion] + 5.7156e-07 prot_A0A3F2Y993 [cytoplasm] + 5.7156e-07 prot_A0A3F2XY33 [cytoplasm] + 5.7156e-07 prot_A0A3F2Y1T9 [cytoplasm] + 5.7156e-07 prot_A0A3F2Y5M0 [cytoplasm] + 5.7156e-07 prot_A0A3F2YAC7 [cytoplasm] => acetyl-CoA [mitochondrion] + carbon dioxide [mitochondrion] + NADH [mitochondrion]
   Genes: A0A3F2Y5M0_DEKBR and A0A3F2YAC7_DEKBR and A0A3F2Y993_DEKBR and A0A3F2XY33_DEKBR and A0A3F2Y1T9_DEKBR

45. acetyl-CoA C-acetyltransferase (r_0104), EC 2.3.1.9
   2 acetyl-CoA => acetoacetyl-CoA + coenzyme A  (mitochondrion)
   Genes: A0A3F2Y8B3_DEKBR

46. hydroxymethylglutaryl CoA synthase (r_0560), EC 2.3.3.10
   acetoacetyl-CoA + acetyl-CoA + H2O => 3-hydroxy-3-methylglutaryl-CoA + coenzyme A + H+  (mitochondrion)
   Genes: Dekkera_bruxellensis@Seq_1358

47. acetyl-CoA C-acetyltransferase (reversible) (r_0104_REV), EC 2.3.1.9
   acetoacetyl-CoA + coenzyme A => 2 acetyl-CoA  (mitochondrion)
   Genes: A0A3F2Y8B3_DEKBR

48. acetyl-CoA C-acetyltransferase (r_0103), EC 2.3.1.9
   2 acetyl-CoA => acetoacetyl-CoA + coenzyme A  (cytoplasm)
   Genes: A0A3F2Y8B3_DEKBR

49. hydroxymethylglutaryl CoA synthase (r_0559), EC 2.3.3.10
   acetoacetyl-CoA + acetyl-CoA + H2O => 3-hydroxy-3-methylglutaryl-CoA + coenzyme A + H+  (cytoplasm)
   Genes: Dekkera_bruxellensis@Seq_1358

50. acetyl-CoA C-acetyltransferase (reversible) (r_0103_REV), EC 2.3.1.9
   acetoacetyl-CoA + coenzyme A => 2 acetyl-CoA  (cytoplasm)
   Genes: A0A3F2Y8B3_DEKBR

Genes: Dekkera_bruxellensis@Seq_1469, A0A3F2XZP9_DEKBR, A0A3F2Y7V7_DEKBR, A0A3F2Y8B3_DEKBR, Dekkera_bruxellensis@Seq_1901, A0A3F2Y088_DEKBR, Dekkera_bruxellensis@Seq_5334, Dekkera_bruxellensis@Seq_1358, A0A3F2Y400_DEKBR, A0A3F2XZK2_DEKBR, A0A3F2Y993_DEKBR, A0A3F2Y5R0_DEKBR, A0A3F2Y5M0_DEKBR, A0A3F2YAC7_DEKBR, A0A3F2XY33_DEKBR, A0A3F2Y1T9_DEKBR